STAU1: predicted functional interactions
Reactome functional interaction network. Organism: Homo sapiens.

- STAU1 has a predicted functional interaction (classifier score) with CASC3 (0.91), DHRS2 (0.88), FER (0.88), PABPC1 (0.91), PRKRA (0.93).